Pathway: Non-homologous end-joining - Otolemur garnettii (small-eared galago)
KEGG pathway oga03450
Organism: Otolemur garnettii (small-eared galago) (Eukaryotes > Animals > Mammals > Primates)
Derived from the reference map by orthology, which does not show that the pathway is active here.
Class: Genetic Information Processing > Replication and repair

Genes
  DNTT (100963608): DNA nucleotidylexotransferase [K00977; EC 2.7.7.31]
  POLL (100942496): DNA polymerase lambda isoform X1 [K03512; EC 2.7.7.7, 4.2.99.-]
  POLM (100953383): DNA-directed DNA\/RNA polymerase mu isoform X1 [K03513; EC 2.7.7.7]
  FEN1 (100954965): flap endonuclease 1 [K04799; EC 3.1.-.-]
  PRKDC (100946687): DNA-dependent protein kinase catalytic subunit [K06642; EC 2.7.11.1]
  LIG4 (100941563): DNA ligase 4 [K10777; EC 6.5.1.1]
  MRE11 (100955901): double-strand break repair protein MRE11 isoform X1 [K10865]
  RAD50 (100954858): DNA repair protein RAD50 [K10866; EC 3.6.-.-]
  XRCC6 (100958649): X-ray repair cross-complementing protein 6 [K10884]
  XRCC5 (100947218): X-ray repair cross-complementing protein 5 [K10885]
  XRCC4 (100953852): DNA repair protein XRCC4 [K10886]
  DCLRE1C (100953968): protein artemis [K10887; EC 3.1.-.-]
  NHEJ1 (100945860): non-homologous end-joining factor 1 isoform X1 [K10980]
